# Virion - Adenovirus - Sceloporus undulatus (fence lizard)
KEGG pathway sund03267
Organism: Sceloporus undulatus (fence lizard) (Eukaryotes > Animals > Reptiles > Squamata)
The steps and any description are KEGG's general ones. This genome's genes are matched to them by orthology.
Class: Genetic Information Processing > Information processing in viruses

## Genes
121925250: CD80 antigen [K05412]
CXADR (121925476): coxsackievirus and adenovirus receptor [K06788]
